Streptomycin biosynthesis in Staphylothermus hellenicus DSM 12710
Subsystem of KBase model GCF_000092465.1, a genome-scale metabolic model of Staphylothermus hellenicus DSM 12710. It holds 6 reactions and 6 genes.
The model file names no subsystems; reactions are grouped by the subsystem or pathway that their identifiers have in BiGG, VMH, KEGG or MetaCyc, so a group may be only a fragment of its pathway.

1. dTTP:alpha-D-glucose-1-phosphate thymidylyltransferase (rxn01675_c0), EC 2.7.7.24
   Glucose-1-phosphate + TTP ⇌ PPi + dTDPglucose  (cytosol)
   Genes: SHELL_RS04400
   KEGG R02328

2. dTDPglucose 4,6-hydro-lyase (rxn01997_c0), EC 4.2.1.46
   dTDPglucose → H2O + dTDP-4-oxo-6-deoxy-D-glucose  (cytosol)
   KEGG R06513

3. dTDP-4-dehydro-6-deoxy-D-glucose 3,5-epimerase (rxn02000_c0), EC 5.1.3.13
   dTDP-4-oxo-6-deoxy-D-glucose ⇌ dTDP-4-oxo-L-rhamnose  (cytosol)
   Genes: rfbC
   KEGG R06514

4. dTDP-6-deoxy-L-mannose:NADP+ 4-oxidoreductase (rxn02003_c0), EC 1.1.1.133
   NADP + dTDP-rhamnose ⇌ NADPH + H+ + dTDP-4-oxo-L-rhamnose  (cytosol)
   Genes: rfbD and SHELL_RS04380
   KEGG R02777

5. 1D-myo-Inositol 3-phosphate phosphohydrolase (rxn00883_c0), EC 3.1.3.25
   H2O + Inositol 3-phosphate → Phosphate + L-Inositol  (cytosol)
   Genes: SHELL_RS01265
   KEGG R01187

6. ATP:D-glucose 6-phosphotransferase (rxn00216_c0), EC 2.7.1.1, 2.7.1.2
   ATP + D-Glucose ⇌ ADP + H+ + D-glucose-6-phosphate  (cytosol)
   Genes: SHELL_RS04520
   KEGG R00299